Organism: Jeotgalicoccus meleagridis. Proteins placed by automatic annotation (unreviewed entries).

Member: preQ1 synthase (EC 1.7.1.13). Genes: queF (JEODO184_01016, A0A6V7RHS2)
  7-aminomethyl-7-carbaguanine + 2 NADP(+) = 7-cyano-7-carbaguanine + 2 NADPH + 3 H(+) [RHEA:13409]
Member: tRNA-guanosine(34) preQ1 transglycosylase (EC 2.4.2.29). Genes: tgt (JEODO184_01400, A0A6V7RKM1)
  7-aminomethyl-7-carbaguanine + guanosine(34) in tRNA = 7-aminomethyl-7-carbaguanosine(34) in tRNA + guanine [RHEA:24104]
Member: S-adenosylmethionine:tRNA ribosyltransferase-isomerase (EC 2.4.99.17). Genes: queA (JEODO184_01401, A0A6V7RK70)
  7-aminomethyl-7-carbaguanosine(34) in tRNA + S-adenosyl-L-methionine = epoxyqueuosine(34) in tRNA + adenine + L-methionine + 2 H(+) [RHEA:32155]

Pathway: tRNA-queuosine biosynthesis (trna modification) in Jeotgalicoccus meleagridis.
